Unassigned in Thermoanaerobacter pseudethanolicus ATCC 33223
Subsystem of AGORA2 Thermoanaerobacter pseudethanolicus ATCC 33223, a genome-scale metabolic model of Thermoanaerobacter pseudethanolicus ATCC 33223, version 2.01. It holds 3 reactions and 2 genes.

reaction | equation | compartment | EC | gene rule | PMID
Oxaloacetate Decarboxylase | H+ + Oxaloacetate → CO2 + Pyruvate | cytosol | 1.1.1.38, 1.1.1.40, 4.1.1.-, 4.1.1.3 | TETH39_RS04660 | -
Isocitrate:NADP+ Oxidoreductase (Decarboxylating) Ec:1.1.1.42 | Isocitrate + NADP+ ⇌ oxalatosuccinate(3-) + H+ + NADPH | cytosol | 1.1.1.42 | TETH39_RS09605 | -
Oxalosuccinate:NADP+ Oxidoreductase (Decarboxylating) Ec:1.1.1.42 | oxalatosuccinate(3-) + H+ → 2-Oxoglutarate + CO2 | cytosol | 1.1.1.42 | TETH39_RS09605 | -

Genes: TETH39_RS04660, TETH39_RS09605